Organism: Pseudomonas taiwanensis. Proteins placed by automatic annotation (unreviewed entries).

Sub-pathway: L-cysteine from L-serine
Step 2 of 2: cysteine synthase (EC 2.5.1.47). Genes: cysK (ICN73_26050, A0A7L9GFM2), cysM (ICN73_12490, A0A7L9GMM7)
  O-acetyl-L-serine + hydrogen sulfide = L-cysteine + acetate [RHEA:14829]

Pathway: L-cysteine biosynthesis (amino-acid biosynthesis) in Pseudomonas taiwanensis.
